MapMan bin: Solute transport > channels > copper cation channel (COPT)
Species: Brachypodium distachyon
Database: MapMan bin assignment (PLAZA 5.0)
Identifier: 24.3.12
Parent bin: Solute transport > channels

Genes assigned to this bin (5):
- LOC100826601 (copper transporter 4)
- LOC100826916 (copper transporter 4)
- LOC100829673 (copper transporter 6)
- LOC100831592 (copper transporter 5.1)
- LOC100842041 (copper transporter 3)
